A KEGG organism pathway
Organism: Malassezia japonica (Eukaryotes > Fungi > Basidiomycetes > Malasseziomycetes)
Projected from a reference pathway through KEGG orthologs, so not all of it need apply to this organism.
Only part of this genome's gene assignments is listed here.

## Genes
* MJAP1_002201 (85225852): glycogen synthase kinase 3 beta [K03083; EC 2.7.11.26]
* MKP2 (85224252): mitogen-activated protein kinase 1/3 [K04371; EC 2.7.11.24]
* MJAP1_003833 (85227484): mitogen-activated protein kinase 1/3 [K04371; EC 2.7.11.24]
* CDC42 (85223924): cell division control protein 42 [K04393]
* HOG1 (85225753): p38 MAP kinase [K04441; EC 2.7.11.24]
* RHO1 (85225156): Ras homolog gene family, member A [K04513]
* arc1 (85225125): actin related protein 2/3 complex, subunit 1A/1B [K05757]
* TUB1 (85226455): tubulin alpha [K07374]
* TUB2 (85225304): tubulin beta [K07375]
* ARF6 (85224693): ADP-ribosylation factor 6 [K07941]
* ARP3 (85225545): actin-related protein 3 [K18584]

Name of this pathway: IgSF CAM signaling - Malassezia japonica
KEGG pathway mjp04517
